3-deoxy-D-manno-octulosonate biosynthesis in Paroceanicella profunda

Class: Carbohydrate biosynthesis. Proteins placed by automatic annotation (unreviewed entries).

Sub-pathway: 3-deoxy-D-manno-octulosonate from D-ribulose 5-phosphate
Step 2 of 3: 3-deoxy-8-phosphooctulonate synthase (EC 2.5.1.55). Genes: kdsA (FDP22_11725, A0A5B8FHP0)
  D-arabinose 5-phosphate + phosphoenolpyruvate + H2O = 3-deoxy-alpha-D-manno-2-octulosonate-8-phosphate + phosphate [RHEA:14053]
